# Lipid metabolism > fatty acid biosynthesis > endoplasmic reticulum-localized fatty acid elongase (FAE) system > fatty acid elongation complex > condensing enzyme activities > condensing enzyme (ELO)

Organism: Vanilla planifolia
Source: MapMan bin assignment (PLAZA 5.0)

Genes assigned to this bin (3):
- HPP92_004069
- HPP92_004119
- HPP92_019627

Identifier: 5.1.6.1.4.2
Parent bin: Lipid metabolism > fatty acid biosynthesis > endoplasmic reticulum-localized fatty acid elongase (FAE) system > fatty acid elongation complex > condensing enzyme activities
